Pathway: Vitamin B6 metabolism - Delftia sp. Cs1-4
KEGG pathway del00750
Organism: Delftia sp. Cs1-4 (Prokaryotes > Bacteria > Betaproteobacteria > Delftia)
Projected from a reference pathway through KEGG orthologs, so not all of it need apply to this organism.
Class: Metabolism > Metabolism of cofactors and vitamins

[Pyridoxal phosphate biosynthesis, erythrose-4P => pyridoxal-P (module M00124, partly present)]
Step 1: D-Erythrose 4-phosphate <=> 4-Phospho-D-erythronate. Reaction R01825. No gene is listed for this step.
Step 2: 4-Phospho-D-erythronate <=> 2-Oxo-3-hydroxy-4-phosphobutanoate. Reaction R04210. No gene is listed for this step.
Step 3: 2-Oxo-3-hydroxy-4-phosphobutanoate <=> O-Phospho-4-hydroxy-L-threonine. O-Phospho-4-hydroxy-L-threonine + 2-Oxoglutarate <=> 2-Oxo-3-hydroxy-4-phosphobutanoate + L-Glutamate (R05085, EC 2.6.1.52). Catalysed by phosphoserine aminotransferase: DelCs14_2137.
Step 4: O-Phospho-4-hydroxy-L-threonine => 2-Amino-3-oxo-4-phosphonooxybutyrate. O-Phospho-4-hydroxy-L-threonine + NAD+ <=> 2-Amino-3-oxo-4-phosphonooxybutyrate + NADH + H+ (R05681, EC 1.1.1.262). Catalysed by 4-hydroxythreonine-4-phosphate dehydrogenase: DelCs14_1105, DelCs14_1864, DelCs14_4721.
Step 5: 2-Amino-3-oxo-4-phosphonooxybutyrate => 3-Amino-2-oxopropyl phosphate. 2-Amino-3-oxo-4-phosphonooxybutyrate <=> 3-Amino-2-oxopropyl phosphate + CO2 (R07406, EC 1.1.1.262). Catalysed by 4-hydroxythreonine-4-phosphate dehydrogenase: DelCs14_1105, DelCs14_1864, DelCs14_4721.
Step 6: 3-Amino-2-oxopropyl phosphate => Pyridoxine phosphate. 3-Amino-2-oxopropyl phosphate + 1-Deoxy-D-xylulose 5-phosphate <=> Pyridoxine phosphate + Orthophosphate + 2 H2O (R05838, EC 2.6.99.2). Catalysed by pyridoxine 5-phosphate synthase: DelCs14_1357.
Step 7: Pyridoxine phosphate => Pyridoxal phosphate. Pyridoxine phosphate + Oxygen <=> Hydrogen peroxide + Pyridoxal phosphate (R00278, EC 1.4.3.5). Catalysed by pyridoxamine 5'-phosphate oxidase: DelCs14_2867.

[Further reactions]
* O-Phospho-4-hydroxy-L-threonine => 4-Hydroxy-L-threonine. O-Phospho-4-hydroxy-L-threonine + H2O <=> 4-Hydroxy-L-threonine + Orthophosphate (R05086, EC 4.2.3.1). Catalysed by threonine synthase: DelCs14_1397.
* Pyridoxal => Pyridoxal phosphate. ATP + Pyridoxal <=> ADP + Pyridoxal phosphate (R00174, EC 2.7.1.35). Catalysed by pyridoxine kinase: DelCs14_2493.
* Pyridoxine <=> Pyridoxal. Pyridoxine + Oxygen <=> Pyridoxal + Hydrogen peroxide (R01711, EC 1.4.3.5). Catalysed by pyridoxamine 5'-phosphate oxidase: DelCs14_2867.
* Pyridoxine => Pyridoxine phosphate. ATP + Pyridoxine <=> ADP + Pyridoxine phosphate (R01909, EC 2.7.1.35). Catalysed by pyridoxine kinase: DelCs14_2493.
* Pyridoxamine phosphate => Pyridoxal phosphate. Pyridoxamine phosphate + H2O + Oxygen <=> Pyridoxal phosphate + Ammonia + Hydrogen peroxide (R00277, EC 1.4.3.5). Catalysed by pyridoxamine 5'-phosphate oxidase: DelCs14_2867.
* Pyridoxamine <=> Pyridoxal. Pyridoxamine + H2O + Oxygen <=> Pyridoxal + Ammonia + Hydrogen peroxide (R01710, EC 1.4.3.5). Catalysed by pyridoxamine 5'-phosphate oxidase: DelCs14_2867.
* Pyridoxamine => Pyridoxamine phosphate. ATP + Pyridoxamine <=> ADP + Pyridoxamine phosphate (R02493, EC 2.7.1.35). Catalysed by pyridoxine kinase: DelCs14_2493.
